Organism: Mus musculus
Source: Rat Genome Database disease ontology annotations
Evidence codes: ISO sequence orthology

Genes annotated directly (1):
- Spidr (scaffolding protein involved in DNA repair): ISO from OMIM; ISO from ClinVar PMID:25741868

Disease: ovarian dysgenesis 9
A 46 XX gonadal dysgenesis characterized by severe nonsyndromic primary ovarian insufficiency with primary amenorrhea, hypoplastic or absent ovaries, and delayed bone age that has material basis in homozygous mutation in the SPIDR gene on chromosome 8q11.
Identifier: DOID:0061013
Synonyms: ODG9
Parent terms: is a autosomal recessive disease; is a 46 XX gonadal dysgenesis
